Ruminococcus_torques (ChildrenGutMicrobialGEMs): One carbon pool by folate
Organism: Mediterraneibacter torques
8 reactions.

- NADP + 5-Methyltetrahydrofolate ⇌ H+ + NADPH + 5-10-Methylenetetrahydrofolate in the cyrosol. 5-methyltetrahydrofolate:NADP+ oxidoreductase (EC 1.5.1.20), no gene assigned.
- NAD + 5-Methyltetrahydrofolate ⇌ H+ + NADH + 5-10-Methylenetetrahydrofolate in the cyrosol. 5-methyltetrahydrofolate:NAD+ oxidoreductase (EC 1.5.1.20), no gene assigned.
- NADP + 5-10-Methylenetetrahydrofolate ⇌ NADPH + 5-10-Methenyltetrahydrofolate in the cyrosol. 5,10-methylenetetrahydrofolate:NADP+ oxidoreductase (EC 1.5.1.5), no gene assigned.
- H2O + 5-10-Methenyltetrahydrofolate ⇌ H+ + 10-Formyltetrahydrofolate in the cyrosol. 5,10-Methenyltetrahydrofolate 5-hydrolase(decyclizing) (EC 3.5.4.9), no gene assigned.
- ATP + Formate + Tetrahydrofolate ⇌ ADP + Phosphate + 10-Formyltetrahydrofolate in the cyrosol. Formate:tetrahydrofolate ligase (ADP-forming) (EC 3.5.4.9), no gene assigned.
- ATP + 5-Formyltetrahydrofolate → ADP + Phosphate + 5-10-Methenyltetrahydrofolate in the cyrosol. 5-Formyltetrahydrofolate cyclo-ligase (ADP-forming) (EC 6.3.3.2), no gene assigned.
- NADP + Tetrahydrofolate ⇌ H+ + NADPH + Dihydrofolate in the cyrosol. 5,6,7,8-Tetrahydrofolate:NADP+ oxidoreductase (EC 1.5.1.3), no gene assigned.
- NADP + Dihydrofolate ⇌ H+ + NADPH + Folate in the cyrosol. Dihydrofolate:NADP+ oxidoreductase (EC 1.5.1.3), no gene assigned.